# Multi-process regulation > circadian clock system > morning element regulation

Organism: Lactuca sativa
Source: MapMan bin assignment (PLAZA 5.0)

Multi-process regulation > circadian clock system > morning element regulation > activation factor (TCP20) (1):
- Lsat_1_v5_gn_2_94320

Multi-process regulation > circadian clock system > morning element regulation > repression factor (CHE) (2):
- Lsat_1_v5_gn_3_36601
- Lsat_1_v5_gn_4_64660

Multi-process regulation > circadian clock system > morning element regulation > repression factor (TZP) (2):
- Lsat_1_v5_gn_3_123200
- Lsat_1_v5_gn_5_72841

Identifier: 27.1.5
Parent bin: Multi-process regulation > circadian clock system
Child terms with annotated genes: Multi-process regulation > circadian clock system > morning element regulation > activation factor (TCP20) (1); Multi-process regulation > circadian clock system > morning element regulation > repression factor (CHE) (2); Multi-process regulation > circadian clock system > morning element regulation > repression factor (TZP) (2)
